Organism: Oryza brachyantha
Source: MapMan bin assignment (PLAZA 5.0)

Bifunctional molybdopterin adenylyltransferase and molybdenumtransferase (1):
OB04G35350

MapMan bin: Coenzyme metabolism > molybdenum cofactor biosynthesis > molybdenum ion insertion
Identifier: 7.1.3
Parent bin: Coenzyme metabolism > molybdenum cofactor biosynthesis
Child terms with annotated genes: Coenzyme metabolism > molybdenum cofactor biosynthesis > molybdenum ion insertion > bifunctional molybdopterin adenylyltransferase and molybdenumtransferase (CNX1) (1)
